# Viral life cycle - HIV-1 - Clavispora lusitaniae CBS 6936
KEGG pathway clus03250
Organism: Clavispora lusitaniae CBS 6936 (Eukaryotes > Fungi > Ascomycetes > Pichiomycetes)
Genes are placed on KEGG's reference pathway by orthology. The organism may not use every step.
Class: Genetic Information Processing > Information processing in viruses

Interactions and regulation (reference wiring, genes placed by orthology):
  A9F13_09g00154 [HGS] binds A9F13_03g01771 [TSG101].
  A9F13_13g00671 [RAN] binds A9F13_04g01551 [XPO1].

Genes:
  A9F13_06g00253: putative peptidyl-prolyl cis-trans isomerase [K09578; EC 5.2.1.8]
  A9F13_16g00858: putative SWI/SNF chromatin-remodeling complex subunit [K11648]
  A9F13_14g01089: putative mRNA transport regulator [K15436]
  A9F13_28g00231: putative histone acetyltransferase [K06062; EC 2.3.1.48]
  A9F13_21g00825: putative transcription elongation factor [K15171]
  A9F13_01g09130: putative transcription elongation factor [K15172]
  A9F13_04g01551: putative exportin [K14290]
  A9F13_13g00671: putative GTP-binding nuclear protein [K07936]
  A9F13_09g00154: putative vacuolar protein sorting-associated protein [K12182]
  A9F13_03g01771: putative ubiquitin-binding ESCRT-I subunit protein [K12183]
  A9F13_02g04169: putative ESCRT-III subunit protein [K12195]
  A9F13_04g00297: putative vacuolar-sorting protein [K12194]
  A9F13_13g01716: putative pH-response regulator protein [K12200]
  A9F13_03g00660: putative vacuolar protein sorting-associated protein [K12196]
